# Fatty acid biosynthesis - Paenibacillus hexagrammi
KEGG pathway phex00061
Organism: Paenibacillus hexagrammi (Prokaryotes > Bacteria > Bacilli > Paenibacillus)
The steps and any description are KEGG's general ones. This genome's genes are matched to them by orthology.
Only part of this genome's gene assignments is listed here.
Class: Metabolism > Lipid metabolism

Fatty acid biosynthesis, initiation (module M00082, partly present):
Step 1: Acetyl-CoA <=> Malonyl-CoA. ATP + Acetyl-CoA + HCO3- <=> ADP + Orthophosphate + Malonyl-CoA (R00742, EC 6.4.1.2). Catalysed by acetyl-CoA carboxylase carboxyl transferase subunit alpha: L0M14_06080; acetyl-CoA carboxylase carboxyl transferase subunit beta: accD (L0M14_06075).
Step 2: Malonyl-CoA => Malonyl-[acyl-carrier protein]. Malonyl-CoA + Acyl-carrier protein <=> CoA + Malonyl-[acyl-carrier protein] (R01626, EC 2.3.1.39). Catalysed by [acyl-carrier-protein] S-malonyltransferase: fabD (L0M14_09490).
Step 3: From the substrate of step 1: Acetyl-CoA => Acetyl-[acyl-carrier protein]. Reaction R01624.
Step 4: Acetyl-[acyl-carrier protein] + Malonyl-[acyl-carrier protein] => Acetoacetyl-[acp]. Acetyl-[acyl-carrier protein] + Malonyl-[acyl-carrier protein] <=> Acetoacetyl-[acp] + CO2 + Acyl-carrier protein (R04355, EC 2.3.1.179). Catalysed by 3-oxoacyl-[acyl-carrier-protein] synthase II: fabF (L0M14_09505), fabF (L0M14_17250).
  Alternative to steps 3-4: Acetyl-CoA + Malonyl-[acyl-carrier protein] => Acetoacetyl-[acp]. Acetyl-CoA + Malonyl-[acyl-carrier protein] <=> Acetoacetyl-[acp] + CoA + CO2 (R10707, EC 2.3.1.180). Catalysed by 3-oxoacyl-[acyl-carrier-protein] synthase III: L0M14_07465, L0M14_09485, L0M14_20385.

Further reactions:
  Acetoacetyl-[acp] <=> (3R)-3-Hydroxybutanoyl-[acyl-carrier protein]. (3R)-3-Hydroxybutanoyl-[acyl-carrier protein] + NADP+ <=> Acetoacetyl-[acp] + NADPH + H+ (R04533, EC 1.1.1.100). Catalysed by 3-oxoacyl-[acyl-carrier protein] reductase: fabG (L0M14_09495), fabG (L0M14_10005), L0M14_21555, L0M14_25790.
  (3R)-3-Hydroxybutanoyl-[acyl-carrier protein] <=> But-2-enoyl-[acyl-carrier protein]. (3R)-3-Hydroxybutanoyl-[acyl-carrier protein] <=> But-2-enoyl-[acyl-carrier protein] + H2O (R04428, EC 4.2.1.59). Catalysed by 3-hydroxyacyl-[acyl-carrier-protein] dehydratase: fabZ (L0M14_27610).
  Butyryl-[acp] + Malonyl-[acyl-carrier protein] => 3-Oxohexanoyl-[acp]. Butyryl-[acp] + Malonyl-[acyl-carrier protein] <=> 3-Oxohexanoyl-[acp] + CO2 + Acyl-carrier protein (R04952, EC 2.3.1.179). Catalysed by 3-oxoacyl-[acyl-carrier-protein] synthase II: fabF.
  3-Oxohexanoyl-[acp] <=> (3R)-3-Hydroxyhexanoyl-[acyl-carrier protein]. (3R)-3-Hydroxyhexanoyl-[acyl-carrier protein] + NADP+ <=> 3-Oxohexanoyl-[acp] + NADPH + H+ (R04953, EC 1.1.1.100). Catalysed by 3-oxoacyl-[acyl-carrier protein] reductase: fabG, L0M14_21555, L0M14_25790.
  (3R)-3-Hydroxyhexanoyl-[acyl-carrier protein] <=> trans-Hex-2-enoyl-[acp]. (3R)-3-Hydroxyhexanoyl-[acyl-carrier protein] <=> trans-Hex-2-enoyl-[acp] + H2O (R04954, EC 4.2.1.59). Catalysed by 3-hydroxyacyl-[acyl-carrier-protein] dehydratase: fabZ.
  Hexanoyl-[acp] + Malonyl-[acyl-carrier protein] => 3-Oxooctanoyl-[acp]. Hexanoyl-[acp] + Malonyl-[acyl-carrier protein] <=> 3-Oxooctanoyl-[acp] + CO2 + Acyl-carrier protein (R04957, EC 2.3.1.179). Catalysed by 3-oxoacyl-[acyl-carrier-protein] synthase II: fabF.
  3-Oxooctanoyl-[acp] <=> (3R)-3-Hydroxyoctanoyl-[acyl-carrier protein]. (3R)-3-Hydroxyoctanoyl-[acyl-carrier protein] + NADP+ <=> 3-Oxooctanoyl-[acp] + NADPH + H+ (R04536, EC 1.1.1.100). Catalysed by 3-oxoacyl-[acyl-carrier protein] reductase: fabG, L0M14_21555, L0M14_25790.
  (3R)-3-Hydroxyoctanoyl-[acyl-carrier protein] <=> trans-Oct-2-enoyl-[acp]. (3R)-3-Hydroxyoctanoyl-[acyl-carrier protein] <=> trans-Oct-2-enoyl-[acp] + H2O (R04537, EC 4.2.1.59). Catalysed by 3-hydroxyacyl-[acyl-carrier-protein] dehydratase: fabZ.
  Octanoyl-[acp] + Malonyl-[acyl-carrier protein] => 3-Oxodecanoyl-[acp]. Octanoyl-[acp] + Malonyl-[acyl-carrier protein] <=> 3-Oxodecanoyl-[acp] + CO2 + Acyl-carrier protein (R04960, EC 2.3.1.179). Catalysed by 3-oxoacyl-[acyl-carrier-protein] synthase II: fabF.
  3-Oxodecanoyl-[acp] <=> (3R)-3-Hydroxydecanoyl-[acyl-carrier protein]. (3R)-3-Hydroxydecanoyl-[acyl-carrier protein] + NADP+ <=> 3-Oxodecanoyl-[acp] + NADPH (R04534, EC 1.1.1.100). Catalysed by 3-oxoacyl-[acyl-carrier protein] reductase: fabG, L0M14_21555, L0M14_25790.
  (3R)-3-Hydroxydecanoyl-[acyl-carrier protein] <=> trans-Dec-2-enoyl-[acp]. (3R)-3-Hydroxydecanoyl-[acyl-carrier protein] <=> trans-Dec-2-enoyl-[acp] + H2O (R04535, EC 4.2.1.59). Catalysed by 3-hydroxyacyl-[acyl-carrier-protein] dehydratase: fabZ.
  Decanoyl-[acp] + Malonyl-[acyl-carrier protein] => 3-Oxododecanoyl-[acp]. Decanoyl-[acp] + Malonyl-[acyl-carrier protein] <=> 3-Oxododecanoyl-[acp] + CO2 + Acyl-carrier protein (R04963, EC 2.3.1.179). Catalysed by 3-oxoacyl-[acyl-carrier-protein] synthase II: fabF.
  3-Oxododecanoyl-[acp] <=> (3R)-3-Hydroxydodecanoyl-[acyl-carrier protein]. (3R)-3-Hydroxydodecanoyl-[acyl-carrier protein] + NADP+ <=> 3-Oxododecanoyl-[acp] + NADPH + H+ (R04964, EC 1.1.1.100). Catalysed by 3-oxoacyl-[acyl-carrier protein] reductase: fabG, L0M14_21555, L0M14_25790.
  (3R)-3-Hydroxydodecanoyl-[acyl-carrier protein] <=> trans-Dodec-2-enoyl-[acp]. (3R)-3-Hydroxydodecanoyl-[acyl-carrier protein] <=> trans-Dodec-2-enoyl-[acp] + H2O (R04965, EC 4.2.1.59). Catalysed by 3-hydroxyacyl-[acyl-carrier-protein] dehydratase: fabZ.
  Dodecanoyl-[acyl-carrier protein] + Malonyl-[acyl-carrier protein] => 3-Oxotetradecanoyl-[acp]. Dodecanoyl-[acyl-carrier protein] + Malonyl-[acyl-carrier protein] <=> 3-Oxotetradecanoyl-[acp] + CO2 + Acyl-carrier protein (R04726, EC 2.3.1.179). Catalysed by 3-oxoacyl-[acyl-carrier-protein] synthase II: fabF.
  3-Oxotetradecanoyl-[acp] <=> (3R)-3-Hydroxytetradecanoyl-[acyl-carrier protein]. (3R)-3-Hydroxytetradecanoyl-[acyl-carrier protein] + NADP+ <=> 3-Oxotetradecanoyl-[acp] + NADPH + H+ (R04566, EC 1.1.1.100). Catalysed by 3-oxoacyl-[acyl-carrier protein] reductase: fabG, L0M14_21555, L0M14_25790.
  (3R)-3-Hydroxytetradecanoyl-[acyl-carrier protein] <=> trans-Tetradec-2-enoyl-[acp]. (3R)-3-Hydroxytetradecanoyl-[acyl-carrier protein] <=> trans-Tetradec-2-enoyl-[acp] + H2O (R04568, EC 4.2.1.59). Catalysed by 3-hydroxyacyl-[acyl-carrier-protein] dehydratase: fabZ.
  Tetradecanoyl-[acp] + Malonyl-[acyl-carrier protein] => 3-Oxohexadecanoyl-[acp]. Tetradecanoyl-[acp] + Malonyl-[acyl-carrier protein] <=> 3-Oxohexadecanoyl-[acp] + CO2 + Acyl-carrier protein (R04968, EC 2.3.1.179). Catalysed by 3-oxoacyl-[acyl-carrier-protein] synthase II: fabF.
  3-Oxohexadecanoyl-[acp] <=> (3R)-3-Hydroxypalmitoyl-[acyl-carrier protein]. (3R)-3-Hydroxypalmitoyl-[acyl-carrier protein] + NADP+ <=> 3-Oxohexadecanoyl-[acp] + NADPH + H+ (R04543, EC 1.1.1.100). Catalysed by 3-oxoacyl-[acyl-carrier protein] reductase: fabG, L0M14_21555, L0M14_25790.
  (3R)-3-Hydroxypalmitoyl-[acyl-carrier protein] <=> trans-Hexadec-2-enoyl-[acp]. (3R)-3-Hydroxypalmitoyl-[acyl-carrier protein] <=> trans-Hexadec-2-enoyl-[acp] + H2O (R04544, EC 4.2.1.59). Catalysed by 3-hydroxyacyl-[acyl-carrier-protein] dehydratase: fabZ.
  Hexadecanoic acid => Palmitoyl-CoA. ATP + Hexadecanoic acid + CoA <=> AMP + Palmitoyl-CoA + Diphosphate (R01280, EC 6.2.1.3). Catalysed by long-chain-fatty-acid---CoA ligase: L0M14_04740, L0M14_13040.
  Acyl-[acyl-carrier protein] + Malonyl-[acyl-carrier protein] => 3-Oxoacyl-[acyl-carrier protein]. Acyl-[acyl-carrier protein] + Malonyl-[acyl-carrier protein] <=> 3-Oxoacyl-[acyl-carrier protein] + CO2 + Acyl-carrier protein (R02768, EC 2.3.1.179). Catalysed by 3-oxoacyl-[acyl-carrier-protein] synthase II: fabF.
  3-Oxoacyl-[acyl-carrier protein] <=> (3R)-3-Hydroxyacyl-[acyl-carrier protein]. (3R)-3-Hydroxyacyl-[acyl-carrier protein] + NADP+ <=> 3-Oxoacyl-[acyl-carrier protein] + NADPH + H+ (R02767, EC 1.1.1.100). Catalysed by 3-oxoacyl-[acyl-carrier protein] reductase: fabG, L0M14_21555, L0M14_25790.
  (3R)-3-Hydroxyacyl-[acyl-carrier protein] <=> trans-2,3-Dehydroacyl-[acyl-carrier protein]. (3R)-3-Hydroxyacyl-[acyl-carrier protein] <=> trans-2,3-Dehydroacyl-[acyl-carrier protein] + H2O (R10208, EC 4.2.1.59). Catalysed by 3-hydroxyacyl-[acyl-carrier-protein] dehydratase: fabZ.
  Hexadecanoyl-[acp] + Malonyl-[acyl-carrier protein] => 3-Oxostearoyl-[acp]. Hexadecanoyl-[acp] + Malonyl-[acyl-carrier protein] <=> 3-Oxostearoyl-[acp] + Acyl-carrier protein + CO2 (R07762, EC 2.3.1.179). Catalysed by 3-oxoacyl-[acyl-carrier-protein] synthase II: fabF.
  3-Oxostearoyl-[acp] <=> (3R)-3-Hydroxyoctadecanoyl-[acyl-carrier protein]. 3-Oxostearoyl-[acp] + NADPH + H+ <=> (3R)-3-Hydroxyoctadecanoyl-[acyl-carrier protein] + NADP+ (R07763, EC 1.1.1.100). Catalysed by 3-oxoacyl-[acyl-carrier protein] reductase: fabG, L0M14_21555, L0M14_25790.
  (3R)-3-Hydroxyoctadecanoyl-[acyl-carrier protein] <=> (2E)-Octadecenoyl-[acp]. (3R)-3-Hydroxyoctadecanoyl-[acyl-carrier protein] <=> (2E)-Octadecenoyl-[acp] + H2O (R07764, EC 2.3.1.-, 4.2.1.-). Catalysed by 3-hydroxyacyl-[acyl-carrier-protein] dehydratase: fabZ.
  Long-chain fatty acid => Long-chain acyl-CoA. ATP + Long-chain fatty acid + CoA <=> AMP + Diphosphate + Long-chain acyl-CoA (R00390, EC 6.2.1.3). Catalysed by long-chain-fatty-acid---CoA ligase: L0M14_04740, L0M14_13040.

Modules complete in this genome:
  beta-Oxidation, acyl-CoA synthesis (M00086)
